Pectin degradation in Butyrivibrio proteoclasticus

Class: Glycan metabolism. Proteins placed by automatic annotation (unreviewed entries).

Sub-pathway: 2-dehydro-3-deoxy-D-gluconate from pectin
Step 1 of 5: pectinesterase (EC 3.1.1.11). Genes: SAMN04487928_11030 (A0A1I5TUG6)
  [(1->4)-alpha-D-galacturonosyl methyl ester](n) + n H2O = [(1->4)-alpha-D-galacturonosyl](n) + n methanol + n H(+) [RHEA:22380]
Step 4 of 5: 5-dehydro-4-deoxy-D-glucuronate isomerase (EC 5.3.1.17). Genes: kduI (SAMN04487928_10917, A0A1I5TGP6)
  5-dehydro-4-deoxy-D-glucuronate = 3-deoxy-D-glycero-2,5-hexodiulosonate [RHEA:23896]
